# Cog1
Organism: Mus musculus (translated from human by orthology)
Evidence: text mining, prediction, high-throughput screens or automatic expansion of pathway diagrams; not curated as such by hand
Identifier: Q9Z160
Protein name: Conserved oligomeric Golgi complex subunit 1

Text-mined or predicted regulation:
Egr1 (Early growth response protein 1) regulates transcription of Cog1 [PAZAR, DoRothEA confidence D; PMID 20690147]
Transcription factors without a cited paper, each regulates transcription of Cog1: Cebpa, E2f4, Esr1, Ets1, Fos, Gata3, Hnf4a, Mitf, Stat1, Tal1, Tfap2c [PAZAR, DoRothEA confidence D]; Ctcf, Foxa1 [ENCODE-proximal, PAZAR, DoRothEA confidence D]; Fosl2, Foxa2, Jund, Rad21, Tcf4, Yy1 [ENCODE-proximal]; Hmgn3, Mbd1, Zhx2 [ReMap, DoRothEA confidence D]